# Glycosylphosphatidylinositol (GPI)-anchor biosynthesis - Coregonus clupeaformis (lake whitefish)
KEGG pathway cclu00563
Organism: Coregonus clupeaformis (lake whitefish) (Eukaryotes > Animals > Fishes > other Teleostei)
The steps and any description are KEGG's general ones. This genome's genes are matched to them by orthology.
Class: Metabolism > Glycan biosynthesis and metabolism

Cell surface proteins can be attached to the cell membrane via the glycolipid structure called glycosylphosphatidylinositol (GPI) anchor. Hundreds of GPI-anchored proteins have been identified in many eukaryotes ranging from protozoa and fungi to mammals. All protein-linked GPI anchors share a common core structure, characterized by the substructure Man (a1-4) GlcN (a1-6) myo-inositol-1P-lipid. Biosynthesis of GPI anchors proceeds in three stages: (i) preassembly of a GPI precursor in the ER membrane, (ii) attachment of the GPI to the C-terminus of a newly synthesized protein in the lumen of the ER, and (iii) lipid remodeling and/or carbohydrate side-chain modifications in the ER and the Golgi. Defects of GPI anchor biosynthesis gene result in a genetic disorder, paroxysmal nocturnal hemoglobinuria.

## GPI-anchor biosynthesis, core oligosaccharide (module M00065, complete in this genome)
(1) 1-Phosphatidyl-D-myo-inositol => (GlcNAc)1 (Ino-P)1. UDP-N-acetyl-D-glucosamine + 1-Phosphatidyl-D-myo-inositol <=> UDP + G00143 (R05916, EC 2.4.1.198). Catalysed by phosphatidylinositol N-acetylglucosaminyltransferase subunit A: piga (121536503), 121571619; phosphatidylinositol N-acetylglucosaminyltransferase subunit H: 121548528, 121552488; phosphatidylinositol N-acetylglucosaminyltransferase subunit C: 121585176; phosphatidylinositol N-acetylglucosaminyltransferase subunit Q: 121551900, 121570172; phosphatidylinositol N-acetylglucosaminyltransferase subunit P: 121579353; dolichol phosphate-mannose biosynthesis regulatory protein: 121541102, 121582076; phosphatidylinositol N-acetylglucosaminyltransferase subunit Y: 121531444, 121577341.
(2) (GlcNAc)1 (Ino-P)1 => (GlcN)1 (Ino-P)1. G00143 + H2O <=> G00144 + Acetate (R05917, EC 3.5.1.89). Catalysed by N-acetylglucosaminylphosphatidylinositol deacetylase: pigl (121573545).
(3) (GlcN)1 (Ino-P)1 => (GlcN)1 (Ino(acyl)-P)1. G00144 + Palmitoyl-CoA <=> G00145 + CoA (R05918, EC 2.3.-.-). Catalysed by glucosaminylphosphatidylinositol acyltransferase: pigw (121579130).
(4) (GlcN)1 (Ino(acyl)-P)1 => (GlcN)1 (Ino(acyl)-P)1 (Man)1. Dolichyl phosphate D-mannose + G00145 <=> Dolichyl phosphate + G00146 (R05919, EC 2.4.1.-). Catalysed by GPI mannosyltransferase 1 subunit M: pigm (121570434); GPI mannosyltransferase 1 subunit X: pigx (121533443).
(5) (GlcN)1 (Ino(acyl)-P)1 (Man)1 <=> (GlcN)1 (Ino(acyl)-P)1 (Man)2. G00146 + Dolichyl phosphate D-mannose <=> G13128 + Dolichyl phosphate (R12350, EC 2.4.1.-). Catalysed by GPI mannosyltransferase 2: 121543503, 121585421.
(6) (GlcN)1 (Ino(acyl)-P)1 (Man)2 <=> (GlcN)1 (Ino(acyl)-P)1 (Man)2 (EtN)1 (P)1. G13128 + Phosphatidylethanolamine <=> G00148 + 1,2-Diacyl-sn-glycerol (R12351, EC 2.7.-.-). Catalysed by GPI ethanolamine phosphate transferase 1: pign (121549497).
(7) (GlcN)1 (Ino(acyl)-P)1 (Man)2 (EtN)1 (P)1 => (GlcN)1 (Ino(acyl)-P)1 (Man)3 (EtN)1 (P)1. Dolichyl phosphate D-mannose + G00148 <=> Dolichyl phosphate + G00149 (R05922, EC 2.4.1.-). Catalysed by GPI mannosyltransferase 3: 121540895, 121548290.
(8) (GlcN)1 (Ino(acyl)-P)1 (Man)3 (EtN)1 (P)1 => (GlcN)1 (Ino(acyl)-P)1 (Man)3 (EtN)2 (P)2. Phosphatidylethanolamine + G00149 <=> 1,2-Diacyl-sn-glycerol + G13044 (R08107, EC 2.7.-.-). Catalysed by GPI ethanolamine phosphate transferase 2/3 subunit F: 121530691, 121547361; GPI ethanolamine phosphate transferase 3 subunit O: pigo (121582430).
(9) (GlcN)1 (Ino(acyl)-P)1 (Man)3 (EtN)2 (P)2 => (GlcN)1 (Ino(acyl)-P)1 (Man)3 (EtN)3 (P)3. Phosphatidylethanolamine + G13044 <=> 1,2-Diacyl-sn-glycerol + G13152 (R12702, EC 2.7.-.-). Catalysed by GPI ethanolamine phosphate transferase 2/3 subunit F: 121530691, 121547361; ethanolamine phosphate transferase 2 subunit G: 121535278, 121540485.

## GPI-anchor remodeling (module M00983, complete in this genome)
(1) C22970 => C22971. C22970 + H2O <=> C22971 + Hexadecanoic acid (R13398, EC 3.-.-.-). Catalysed by GPI inositol-deacylase: 121536630, 121550615.
(2) C22971 => C22963. C22971 + H2O <=> C22963 + Ethanolamine phosphate (R13399, EC 3.1.-.-). Catalysed by ethanolamine phosphate phosphodiesterase: 121535713, 121549677, 121562054.
(3) C22963 => C22964. C22963 + H2O <=> C22964 + Unsaturated fatty acid (R13394, EC 3.1.1.-). Catalysed by post-GPI attachment to proteins factor 3: pgap3 (121572087).
(4) C22964 => C22965. C22964 + Stearoyl-CoA <=> C22965 + CoA (R13396, EC 2.3.1.-). Catalysed by post-GPI attachment to proteins factor 2: 121567790, 121579734.

## Further reactions
* (GlcN)1 (Ino(acyl)-P)1 (Man)4 (EtN)1 (P)1 + Phosphatidylethanolamine => (GlcN)1 (Ino(acyl)-P)1 (Man)4 (EtN)2 (P)2. Phosphatidylethanolamine + G00140 <=> 1,2-Diacyl-sn-glycerol + G00141 (R05923, EC 2.7.-.-). Catalysed by GPI ethanolamine phosphate transferase 2/3 subunit F: 121530691, 121547361; GPI ethanolamine phosphate transferase 3 subunit O: pigo.
* (GlcN)1 (Ino(acyl)-P)1 (Man)4 (EtN)2 (P)2 + Phosphatidylethanolamine => (GlcN)1 (Ino(acyl)-P)1 (Man)4 (EtN)3 (P)3. Phosphatidylethanolamine + G00141 <=> 1,2-Diacyl-sn-glycerol + G00151 (R05924, EC 2.7.-.-). Catalysed by GPI ethanolamine phosphate transferase 2/3 subunit F: 121530691, 121547361; ethanolamine phosphate transferase 2 subunit G: 121535278, 121540485.
* C22972 => Hexadecanoic acid + C22966. C22972 + H2O <=> C22966 + Hexadecanoic acid (R12687, EC 3.-.-.-). Catalysed by GPI inositol-deacylase: 121536630, 121550615.
* C22966 => C22967. C22966 + H2O <=> C22967 + Unsaturated fatty acid (R13395, EC 3.1.1.-). Catalysed by post-GPI attachment to proteins factor 3: pgap3.
* (GlcN)1 (Man)3 (EtN)2 (P)2 (protein)1 (Ino-P)1 => (GalNAc)1 (GlcN)1 (Man)3 (EtN)2 (P)2 (protein)1 (Ino-P)1. UDP-N-acetyl-D-galactosamine + G13046 <=> UDP + G13350 (R13390). Catalysed by post-GPI attachment to proteins factor 4: pgap4 (121573050).
* (GalNAc)1 (GlcN)1 (Man)3 (EtN)2 (P)2 (protein)1 (Ino-P)1 => (Gal)1 (GalNAc)1 (GlcN)1 (Man)3 (EtN)2 (P)2 (protein)1 (Ino-P)1. UDP-D-galactose + G13350 <=> UDP + G13351 (R13391, EC 2.4.1.62). Catalysed by ganglioside galactosyltransferase: 121537296, b3galt4 (121545378).

## Other genes on the map
* gpaa1 (121535327): glycosylphosphatidylinositol anchor attachment 1 protein [K05289]
* pigk (121535687): GPI-anchor transamidase isoform X1 [K05290]
* pigs (121542076): GPI transamidase component PIG-S [K05291]
* pigt (121545952): GPI transamidase component PIG-T [K05292]
* pigu (121575612): phosphatidylinositol glycan anchor biosynthesis class U protein [K05293]
* 121578299: GPI-anchor transamidase subunit U [K05293]

## Compounds on the reference map, across all species
Palmitoyl-CoA; Hexadecanoic acid; Ethanolamine phosphate; Phosphatidylethanolamine; Stearoyl-CoA; 1-Phosphatidyl-D-myo-inositol; Cerotoyl-CoA; C22963; C22964; C22965; C22966; C22967; C22968; C22970; C22971; C22972; (GlcN)1 (Ino(acyl)-P)1 (Man)4 (EtN)1 (P)1; (GlcN)1 (Ino(acyl)-P)1 (Man)4 (EtN)2 (P)2; (GlcN)1 (Ino(acyl)-P)1 (Man)4 (EtN)3 (P)3 (protein)1; (GlcNAc)1 (Ino-P)1; (GlcN)1 (Ino-P)1; (GlcN)1 (Ino(acyl)-P)1; (GlcN)1 (Ino(acyl)-P)1 (Man)1; (GlcN)1 (Ino(acyl)-P)1 (Man)2 (EtN)1 (P)1; (GlcN)1 (Ino(acyl)-P)1 (Man)3 (EtN)1 (P)1; (GlcN)1 (Ino(acyl)-P)1 (Man)4 (EtN)3 (P)3; UDP-N-acetyl-D-glucosamine; Dolichyl phosphate D-mannose; 6-(alpha-D-glucosaminyl)-1D-myo-inositol; (GlcN)1 (Ino(acyl)-P)1 (Man)3 (EtN)2 (P)2; (GlcN)1 (Man)3 (EtN)2 (P)2 (protein)1 (Ino-P)1; (GlcN)1 (Ino(acyl)-P)1 (Man)2; (GlcN)1 (Ino(acyl)-P)1 (Man)3 (EtN)3 (P)3 (protein)1; (GlcN)1 (Man)3 (EtN)3 (P)3 (protein)1 (Ino-P)1; (GlcN)1 (Ino(acyl)-P)1 (Man)3 (EtN)3 (P)3; (GalNAc)1 (GlcN)1 (Man)3 (EtN)2 (P)2 (protein)1 (Ino-P)1; (Gal)1 (GalNAc)1 (GlcN)1 (Man)3 (EtN)2 (P)2 (protein)1 (Ino-P)1; (Gal)1 (GalNAc)1 (GlcN)1 (Man)3 (Neu5Ac)1 (EtN)2 (P)2 (protein)1 (Ino-P)1; (GlcN)1 (Man)4 (EtN)3 (P)3 (protein)1 (Ino-P)1; (GlcN)1 (Man)4 (EtN)3 (P)3 (protein)1 (Cer)1 (Ino-P)1; (GlcN)1 (Man)4 (EtN)2 (P)2 (protein)1 (Cer)1 (Ino-P)1; (GlcN)1 (Man)4 (EtN)1 (P)1 (protein)1 (Cer)1 (Ino-P)1; (GlcN)1 (Man)5 (EtN)1 (P)1 (protein)1 (Cer)1 (Ino-P)1; (GlcN)1 (Man)4 (EtN)2 (P)2 (protein)1 (Ino-P)1; (GlcN)1 (Man)4 (EtN)1 (P)1 (protein)1 (Ino-P)1

## Modules complete in this genome
* GPI-anchor biosynthesis, core oligosaccharide (M00065)
* GPI-anchor remodeling (M00983)

## Related pathways
* N-Glycan biosynthesis; Glycerophospholipid metabolism
